Complex: Predicted complex CREG1-DHRSX-ZBED1
Organism: Homo sapiens
Complex Portal accession: CPX-18090

Components:
CREG1 (Protein CREG1, UniProt O75629)
ZBED1 (E3 SUMO-protein ligase ZBED1, UniProt O96006)
DHRSX (Polyprenol dehydrogenase, UniProt Q8N5I4)

hu.MAP: huMAP3_04515.1
Evidence: machine learning method evidence used in automatic assertion (ECO:0008004)